A KEGG organism pathway
Organism: Platalea leucorodia (Eurasian spoonbill) (Eukaryotes > Animals > Birds > Pelecaniformes)
Derived from the reference map by orthology, which does not show that the pathway is active here.
Only part of this genome's gene assignments is listed here.

Reactions
  UDP-glucose => UDP-glucuronate. UDP-glucose + H2O + 2 NAD+ <=> UDP-glucuronate + 2 NADH + 2 H+ (R00286, EC 1.1.1.22). Catalysed by UDPglucose 6-dehydrogenase: UGDH (309592700).
  D-Glucuronate <=> L-Gulonate. L-Gulonate + NADP+ <=> D-Glucuronate + NADPH + H+ (R01481, EC 1.1.1.2). Catalysed by alcohol dehydrogenase (NADP+): AKR1A1 (309591391).
  L-Gulonate <=> L-Gulono-1,4-lactone. L-Gulono-1,4-lactone + H2O <=> L-Gulonate (R02933, EC 3.1.1.17). Catalysed by gluconolactonase: LOC309587053 (309587053).
  D-Glucuronolactone <=> D-Glucarate. D-Glucuronolactone + NAD+ + 2 H2O <=> D-Glucarate + NADH + H+ (R02957, EC 1.2.1.3). Catalysed by aldehyde dehydrogenase (NAD+): ALDH3A2 (309598086); aldehyde dehydrogenase family 9 member A1: ALDH9A1 (309591433).
  2,5-Dioxopentanoate <=> 2-Oxoglutarate. 2,5-Dioxopentanoate + NADP+ + H2O <=> 2-Oxoglutarate + NADPH + H+ (R00264, EC 1.2.1.3). Catalysed by aldehyde dehydrogenase (NAD+): ALDH3A2.

The pathway described above: Ascorbate and aldarate metabolism - Platalea leucorodia (Eurasian spoonbill)
KEGG pathway plec00053
Class: Metabolism > Carbohydrate metabolism
